One subsystem of EMBL GEMs Ochrovirga pacifica S85, a genome-scale metabolic model of Ochrovirga pacifica S85: 3 reactions and 3 genes.
The model file names no subsystems; reactions are grouped by the subsystem or pathway that their identifiers have in BiGG, VMH, KEGG or MetaCyc, so a group may be only a fragment of its pathway.

- FMN + H2O -> Phosphate + Riboflavin in the cytosol. ACP1 FMN (EC 3.1.3.2), encoded by WP_010134901.1.
- GTP + 3 H2O -> Formate + 2 H+ + Diphosphate + 2 5 Diamino 6 hydroxy 4 5 phosphoribosylamino pyrimidine in the cytosol. GTP cyclohydrolase II, encoded by WP_010135398.1.
- H+ + H2O + 2 5 Diamino 6 hydroxy 4 5 phosphoribosylamino pyrimidine -> 5-Amino-6-(5'-phosphoribosylamino)uracil + Ammonium in the cytosol. Diaminohydroxyphosphoribosylaminopyrimidine deaminase, encoded by WP_010136691.1.

Subsystem: Riboflavin metabolism